Hippo signaling pathway - multiple species - Ceratosolen solmsi marchali (fig wasp)
KEGG pathway csol04392
Organism: Ceratosolen solmsi marchali (fig wasp) (Eukaryotes > Animals > Insects > Hymenoptera)
Derived from the reference map by orthology, which does not show that the pathway is active here.
Class: Environmental Information Processing > Signal transduction

Hippo signaling pathways control diverse aspects of cell proliferation, survival, and morphogenesis in eukaryotes. The core organization of these networks is conserved over a billion years of evolution, with related forms described in animals and fungi. In Drosophila and mammals, Hippo/MST co-operate with Mats/Mob1 and Salvador/WW45 to activate Warts/LATS, which negatively regulates Yorkie/YAP. Yorkie/YAP interact with Scalloped/TEAD to promote gene transcriptions and control organ size through the balance between cell proliferation and apoptosis. In C. elegans, WTS-1 YAP-1 EGL-44 axis is conserved and regulates thermotolerance and healthy lifespan. In S. cerevisiae, the LATS-related Dbf2 or Dbf20 kinase in complex with Mob1 controls mitotic exit and cytokinesis, and the Hippo/MST family of kinases, STE-20, modulates Tec1, the putative yeast TEAD ortholog.

Interactions and regulation (reference wiring, genes placed by orthology)
* ds indirectly activates the complex of kibra + Mer.
* ft/105363674 [FAT4] indirectly activates the complex of kibra + Mer.
* 105366972 [CSNK1E] indirectly activates the complex of kibra + Mer.
* kibra indirectly activates the complex of 105361074 [SAV1] + hpo.
* Rassf inhibits hpo.
* hpo activates wts and mats by phosphorylation.
* wts inhibits yki by phosphorylation.
* jub inhibits 105361074 [SAV1] and wts.
* yki binds scalloped.
* ds indirectly activates the complex of kibra + Mer + 105364091 [EX].
* ft/105363674 [FAT4] indirectly activates the complex of kibra + Mer + 105364091 [EX].
* 105366972 [CSNK1E] indirectly activates the complex of kibra + Mer + 105364091 [EX].
* kibra indirectly activates the complex of 105361074 [SAV1] + hpo.
* wts inhibits yki.
* Pak3 indirectly activates scalloped.

Genes
* ds (105366109): protein dachsous [K16507]
* ft (105365395): cadherin-related tumor suppressor [K16669]
* 105363674: cadherin-related tumor suppressor-like [K16669]
* 105366972: casein kinase I isoform epsilon-like [K08960; EC 2.7.11.1]
* Mer (105365050): merlin isoform X1 [K16684]
* kibra (105366718): protein kibra [K16685]
* hpo (105364810): serine/threonine-protein kinase 3 [K04412]
* 105361074: scaffold protein salvador-like [K16686]
* wts (105363788): serine/threonine-protein kinase Warts [K08791; EC 2.7.11.1]
* mats (105363752): MOB kinase activator-like 1 [K06685]
* jub (105359874): LIM domain-containing protein jub isoform X1 [K16682]
* yki (105364811): transcriptional coactivator yorkie isoform X1 [K16687]
* scalloped (105363728): protein scalloped isoform X1 [K09448]
* 105364091: protein expanded [K16683]
* Rassf (105364886): ras association domain-containing protein 2 [K09851]
* Pak3 (105364933): serine/threonine-protein kinase PAK 2 [K04409; EC 2.7.11.1]

Related pathways
* Hippo signaling pathway - fly
